Organism: Oryza punctata
Source: OpunctataCyc enzyme list, placed on PMN pathways by enzyme name (computationally predicted pathway/genome database)

Steps:
1. ATP + L-methionine + H2O => S-adenosyl-L-methionine + phosphate + diphosphate (EC 2.5.1.6)
   enzyme: methionine adenosyltransferase, encoded by OPUNC05G02320, OPUNC01G11970, OPUNC01G13300
2. S-adenosyl-L-methionine => 3 H+ + L-nicotianamine + 3 S-methyl-5'-thioadenosine (EC 2.5.1.43)
   enzyme: nicotianamine synthase, encoded by OPUNC02G17870, OPUNC11G13640, OPUNC03G14150, OPUNC03G14160, OPUNC06G10610, OPUNC07G25470
3. L-nicotianamine + 2-oxoglutarate <=> L-glutamate + 3''-deamino-3''-oxonicotianamine (EC 2.6.1.80)
   enzyme: nicotianamine transferase, encoded by OPUNC02G11930, OPUNC02G12140, OPUNC11G13840, OPUNC11G13850, OPUNC11G14070, OPUNC11G17690, OPUNC06G13160
4. 3''-deamino-3''-oxonicotianamine + NAD(P)H + H+ => 2'-deoxymugineate + NAD(P)+ (EC 1.1.1.285)
   no enzyme is linked to this step in the database

Genes (16): OPUNC05G02320, OPUNC01G11970, OPUNC01G13300, OPUNC02G17870, OPUNC11G13640, OPUNC03G14150, OPUNC03G14160, OPUNC06G10610, OPUNC07G25470, OPUNC02G11930, OPUNC02G12140, OPUNC11G13840, OPUNC11G13850, OPUNC11G14070, OPUNC11G17690, OPUNC06G13160

This is the pathway 2'-deoxymugineic acid phytosiderophore biosynthesis

Identifier: PWY-5912
Synonyms: DMA biosynthesis; Fe acquisition; iron acquisition; strategy II Fe-acquisition
Pathway class: Siderophore and Metallophore Biosynthesis
Linked pathways: 2'-deoxymugineate -> iron reduction and absorption -> Fe(III)-phytosiderophore transport -> hydroxylated mugineic acid phytosiderophore biosynthesis
Expected taxonomic range: Poaceae
Expected taxonomic range: Poaceae
References: PMID 16926158, 18034312, 15781441, 17951455, 11346963

Summary (from the reference record of this pathway):
Higher plants display different mechanisms of iron absorption the dicots and non-grass monocots extrude both protons and reducing substances from the roots and increase ferric reductases activity in the root plasma membrane in response to Fe deficiency referred to as Strategy I or iron reduction and absorption. The graminaceous monocots or Strategy II plants solubilize Fe by secreting phytosiderophores or mugineate's as seen in Fe(III)-phytosiderophore transport. The uptake is said to be facilitated by a putative transporter for the phytosiderophore-ferric Fe(III)-PS complex without a reduction process. The secreted mugineate's solubilize Fe3+ in the rhizosphere and is reabsorbed as Fe(III)-MA complex into the root plasma membrane [PMID 15781441]. Among the grasses rice is the least efficient in Fe uptake and is prone to Fe deficiency. A mutant isolated with a defective nicotianamine transferase 1 NAAT enzyme exhibited higher Fe accumulation, it is shown that the interruption of MA biosynthesis increases the plant's potential to trigger latent Fe-accumulation systems in rice [PMID 17951455]. NAS and NAATactivities have to increase for a corresponding increase in the secretion of MA's in Fe-deficient plants. Metabolic engineering of these enzymes in Fe-deficient crops is a desired goal in agricultural biotechnology. Hordeum vulgare is resistant to Fe deficiency and most of the genes and corresponding enzymes of mugineate biosynthetic pathway have been isolated and characterized [PMID 11346963]. All these enzymes are expressed in roots of Fe-deficient plants.
